Folate biosynthesis in Methanoculleus bourgensis

Genome GCF_900036045.1 (Euryarchaeota); 2 of 9 orthologous groups present.

- NIF3, GTP cyclohydrolase II (COG0327; EC 3.5.4.16): MAB1_RS09445 (WP_082864939.1, 240 aa)
- FolP, Dihydropteroate synthase (COG0294; EC 2.5.1.15): MAB1_RS12485 (WP_062265851.1, 474 aa)
Not found in this genome: FolE (COG0302), FolE2 (COG1469), PhoA (COG1785), FolB (COG1539), FolK (COG0801), FolC (COG0285), FolA (COG0262)
